Pyrimidine synthesis in Dorea formicigenerans ERR2221275
Subsystem of AGORA2 Dorea formicigenerans ERR2221275, a genome-scale metabolic model of Dorea formicigenerans ERR2221275, version 2.01. It holds 12 reactions and 18 genes.

1. Carbamoyl-Phosphate Synthase (Glutamine-Hydrolysing) (CBPS), EC 6.3.5.5
   2 ATP + L-glutamine + H2O + Bicarbonate => 2 ADP + Carbamoyl phosphate + L-glutamate + 2 H+ + phosphate  (cytosol)
   Genes: ERR2221275.contigs.RAST.CDS.1106 and ERR2221275.contigs.RAST.CDS.1107

2. aspartate carbamoyltransferase (ASPCT), EC 2.1.3.2
   L-aspartate + Carbamoyl phosphate => N-Carbamoyl-L-aspartate + H+ + phosphate  (cytosol)
   Genes: ERR2221275.contigs.RAST.CDS.1682 or ERR2221275.contigs.RAST.CDS.1683

3. Dihydroorotase (DHORTS), EC 3.5.2.3
   (S)-dihydroorotate + H2O <=> N-Carbamoyl-L-aspartate + H+  (cytosol)
   Genes: ERR2221275.contigs.RAST.CDS.990

4. CTP Synthase (Glutamine) (CTPS2), EC 6.3.4.2
   ATP + L-glutamine + H2O + UTP => ADP + CTP + L-glutamate + 2 H+ + phosphate  (cytosol)
   Genes: ERR2221275.contigs.RAST.CDS.1147

5. dihydoorotic acid dehydrogenase (quinone8) (DHORD2), EC 1.3.5.2
   (S)-dihydroorotate + Ubiquinone-8 => Orotate + Ubiquinol-8  (cytosol)
   Genes: ERR2221275.contigs.RAST.CDS.201 and ERR2221275.contigs.RAST.CDS.200

6. Orotidine-5-phosphate pyrophosphate phosphoribosyltransferase (OROTPT), EC 2.4.2.10
   Orotate + 5-Phospho-alpha-D-ribose 1-diphosphate => Orotidine 5-phosphate + Diphosphate  (cytosol)
   Genes: ERR2221275.contigs.RAST.CDS.203

7. Orotidine-5-Phosphate Decarboxylase (OMPDC), EC 4.1.1.23
   H+ + Orotidine 5-phosphate => CO2 + UMP  (cytosol)
   Genes: ERR2221275.contigs.RAST.CDS.199

8. dihydroorotic acid (menaquinone-8) (DHORD5), EC 1.3.5.2
   (S)-dihydroorotate + Menaquinone 8 => Menaquinol 8 + Orotate  (cytosol)
   Genes: ERR2221275.contigs.RAST.CDS.200 and ERR2221275.contigs.RAST.CDS.201

9. Uridine Kinase (ATP:Uridine) (URIK1), EC 2.7.1.213, 2.7.1.48
   ATP + Uridine => ADP + H+ + UMP  (cytosol)
   Genes: ERR2221275.contigs.RAST.CDS.1716

10. uridine kinase (GTP:Uridine) (URIK2), EC 2.7.1.48
   GTP + Uridine => GDP + H+ + UMP  (cytosol)
   Genes: ERR2221275.contigs.RAST.CDS.1716

11. uridine kinase (ITP:Uridine) (URIK3), EC 2.7.1.48
   ITP(3-) + Uridine => H+ + IDP(3-) + UMP  (cytosol)
   Genes: ERR2221275.contigs.RAST.CDS.1716

12. yUMP synthetase (YUMPS), EC 4.2.1.70
   alpha-D-Ribose 5-phosphate + uracil <=> H2O + Pseudouridine 5-phosphate  (cytosol)
   Genes: ((ERR2221275.contigs.RAST.CDS.1346 or ERR2221275.contigs.RAST.CDS.3339 or ERR2221275.contigs.RAST.CDS.551) and ERR2221275.contigs.RAST.CDS.1642) or unknown genes and ERR2221275.contigs.RAST.CDS.3228 and ERR2221275.contigs.RAST.CDS.3224 and ERR2221275.contigs.RAST.CDS.3190)